thiamine salvage III

Organism: Brassica rapa FPsc
Source: Brapa_fpscCyc enzyme list, placed on PMN pathways by enzyme name (computationally predicted pathway/genome database)

Identifier: PWY-6898
Synonyms: thiamin salvage III
Pathway class: Thiamine Diphosphate Salvage
Evidence in the reference record: computational

Steps:
1. thiamine + ATP => H+ + thiamine diphosphate + AMP (EC 2.7.6.2; THIAMIN-PYROPHOSPHOKINASE-RXN)
   enzyme: thiamine pyrophosphokinase, encoded by Brara.H03106, Brara.J01641, Brara.J00139

Genes (3): Brara.H03106, Brara.J01641, Brara.J00139
